L-arginine biosynthesis in Hydra vulgaris

Class: Amino-acid biosynthesis. Proteins placed by automatic annotation (unreviewed entries).

Sub-pathway: L-arginine from L-ornithine and carbamoyl phosphate
Step 2 of 3: argininosuccinate synthase (EC 6.3.4.5). Genes: ASS1 (T2MHY4)
  L-citrulline + L-aspartate + ATP = 2-(N(omega)-L-arginino)succinate + AMP + diphosphate + H(+) [RHEA:10932]
